glutathione-peroxide redox reactions

Organism: Beta vulgaris subsp. vulgaris
Source: SugarbeetCyc enzyme list, placed on PMN pathways by enzyme name (computationally predicted pathway/genome database)

Identifier: PWY-4081
Pathway class: Reductant Biosynthesis
Evidence in the reference record: computational

Summary (from the reference record of this pathway):
General background: Within their life cycle plants are constantly confronted with the production of reactive oxygen species (ROS) generated in several metabolic processes such as photosynthesis and respiration. Plants have developed a sophisticated defense system including non-enzymatic and highly efficient enzymatic mechanisms to be protected from oxidative damage [PMID 11867229]. Thiols such as the main thiol and reductant in plants glutathione are involved in the detoxification of ROS and related stress factors maintaining the redox balance of the cell (see γ-glutamyl cycle). About the pathway: This pathway shows the reduction of various molecules such as peroxides, or protein-disulfides that are formed from two molecules of glutathione (GSH) and are condensed into the oxidized form of glutathione disulfide (GSSG). The Arabidopsis genome contains a small group of 8 genes encoding for glutathione peroxidases (GLX1-8) which have been shown to be expressed in various cell compartments [PMID 14617062] [PMID 17096689]. Amongst those GLX6 has been demonstrated to catalyze the reduction of hydroperoxides of phospholipids, hence acting as a phospholipid hydroperoxide glutathione peroxidase (PHGPX) (EC 1.11.1.12) in both mitochondria and cytosol [PMID 9511228] [PMID 14617062]. The exact molecular function of most of the remaining glutathione peroxidases remain to be experimentally verified, but it has been suggested that those isoenzymes may function to detoxify hydrogen peroxide using thioredoxin instead of glutathione [PMID 17096689]. The back reaction from GSSG to GSH is catalyzed by glutathione reductase. The gene encoding this enzyme has been identified and characterized in Arabidopsis thaliana. Genomic southern analysis indicates that GR exists as a single copy gene in Arabidopsis thaliana.

Steps:
1. 2 glutathione + hydrogen peroxide => glutathione disulfide + 2 H2O (EC 1.11.1.9; GLUTATHIONE-PEROXIDASE-RXN)
   enzyme: glutathione peroxidase, encoded by BV7_162820_MIWJ, BV2_044150_KDWP, BV5_123260_TCOU, BV6_141940_PWIX, BV6_145860_GCJR
   follows step 3
2. 2 glutathione + a hydroperoxy-fatty-acyl-[lipid] => glutathione disulfide + a hydroxy-fatty-acyl-[lipid] + H2O (EC 1.11.1.12; 1.11.1.12-RXN)
   enzyme: glutathione peroxidase, encoded by BV7_162820_MIWJ, BV2_044150_KDWP, BV5_123260_TCOU, BV6_141940_PWIX, BV6_145860_GCJR
   follows step 3
3. glutathione disulfide + NADPH + H+ => 2 glutathione + NADP+ (EC 1.8.1.7; GLUTATHIONE-REDUCT-NADPH-RXN)
   enzyme: glutathione reductase, encoded by BV5_120360_JPWM, BV3_069540_EROM
   follows step 1

Genes (7): BV7_162820_MIWJ, BV2_044150_KDWP, BV5_123260_TCOU, BV6_141940_PWIX, BV6_145860_GCJR, BV5_120360_JPWM, BV3_069540_EROM
